Sobic.010G063900 targets (part 1 of 3)
Sorghum bicolor, PlantRegMap

Method: promoter scan with the factor's binding motif, no further support

Genes with the motif in their promoter (4512):
Sobic.002G175400, Sobic.010G015900, Sobic.001G319350, Sobic.006G242300, Sobic.001G168100, Sobic.002G359100, Sobic.007G067000, Sobic.004G083250, Sobic.007G049600, Sobic.004G071900, Sobic.003G138200, Sobic.001G261428, Sobic.008G002100, Sobic.010G070300, Sobic.001G482600, Sobic.003G267200, Sobic.001G265200, Sobic.001G129150, Sobic.009G139700, Sobic.003G403300, Sobic.001G071300, Sobic.007G029800, Sobic.001G191100, Sobic.003G336200, Sobic.004G168100,
Sobic.004G297950, Sobic.009G002500, Sobic.006G272000, Sobic.003G426600, Sobic.007G099100, Sobic.004G358600, Sobic.001G181000, Sobic.005G067933, Sobic.001G540400, Sobic.004G045300, Sobic.010G097500, Sobic.002G197100, Sobic.006G049600, Sobic.002G358000, Sobic.003G105800, Sobic.006G280250, Sobic.002G314300, Sobic.002G014032, Sobic.010G024600, Sobic.002G007000, Sobic.003G276200, Sobic.002G066800, Sobic.009G254600, Sobic.002G067300, Sobic.010G189366,
Sobic.010G150450, Sobic.004G343000, Sobic.002G204200, Sobic.009G047500, Sobic.004G309800, Sobic.006G007600, Sobic.002G172200, Sobic.003G440600, Sobic.004G031400, Sobic.008G152500, Sobic.010G188500, Sobic.005G166000, Sobic.002G417800, Sobic.004G088900, Sobic.006G268500, Sobic.009G255000, Sobic.005G089400, Sobic.010G276900, Sobic.003G234500, Sobic.002G224450, Sobic.003G029400, Sobic.004G113850, Sobic.009G071100, Sobic.001G353900, Sobic.009G037000,
Sobic.008G090600, Sobic.002G331400, Sobic.002G133150, Sobic.001G022500, Sobic.007G168700, Sobic.001G479000, Sobic.002G353450, Sobic.005G021500, Sobic.001G528700, Sobic.003G362900, Sobic.007G226800, Sobic.004G207700, Sobic.001G211700, Sobic.002G211300, Sobic.006G118150, Sobic.008G041800, Sobic.010G221200, Sobic.003G078400, Sobic.002G270000, Sobic.004G305766, Sobic.003G025500, Sobic.006G277750, Sobic.001G243666, Sobic.002G060700, Sobic.003G270300,
Sobic.010G067700, Sobic.007G047700, Sobic.009G200632, Sobic.010G090800, Sobic.002G181600, Sobic.010G251900, Sobic.005G211301, Sobic.004G246000, Sobic.003G298400, Sobic.003G248000, Sobic.003G131200, Sobic.006G127300, Sobic.008G043450, Sobic.004G175000, Sobic.009G002100, Sobic.002G323400, Sobic.005G035600, Sobic.007G116600, Sobic.004G321800, Sobic.008G107800, Sobic.010G176200, Sobic.008G026400, Sobic.001G196900, Sobic.007G152900, Sobic.001G208700,
Sobic.010G206800, Sobic.003G165101, Sobic.006G062500, Sobic.003G060900, Sobic.008G078600, Sobic.005G068500, Sobic.006G126500, Sobic.007G172100, Sobic.002G108500, Sobic.007G163200, Sobic.005G175300, Sobic.010G206700, Sobic.003G067900, Sobic.005G157866, Sobic.003G150000, Sobic.010G111700, Sobic.004G014600, Sobic.009G255400, Sobic.001G208300, Sobic.001G070200, Sobic.009G183700, Sobic.009G079400, Sobic.002G411800, Sobic.007G015900, Sobic.006G088100,
Sobic.007G023600, Sobic.006G202000, Sobic.K044200, Sobic.003G099300, Sobic.009G113500, Sobic.004G198000, Sobic.006G024000, Sobic.005G112066, Sobic.010G017200, Sobic.006G164500, Sobic.001G196950, Sobic.003G205600, Sobic.002G139750, Sobic.008G173700, Sobic.007G014200, Sobic.001G163900, Sobic.005G018500, Sobic.005G210350, Sobic.004G240500, Sobic.002G165900, Sobic.007G077832, Sobic.008G168000, Sobic.010G024500, Sobic.002G009200, Sobic.006G256300,
Sobic.010G124133, Sobic.004G003000, Sobic.007G165600, Sobic.003G283800, Sobic.006G280500, Sobic.008G110300, Sobic.009G204501, Sobic.003G256900, Sobic.005G196533, Sobic.003G262400, Sobic.010G241700, Sobic.003G039800, Sobic.002G068600, Sobic.005G048300, Sobic.002G019500, Sobic.001G067400, Sobic.004G089901, Sobic.006G092800, Sobic.002G310200, Sobic.002G054901, Sobic.002G417700, Sobic.001G329200, Sobic.006G189200, Sobic.002G220600, Sobic.003G045400,
Sobic.010G124900, Sobic.004G280700, Sobic.002G323800, Sobic.007G009400, Sobic.010G002400, Sobic.003G430900, Sobic.001G039750, Sobic.008G175600, Sobic.003G054500, Sobic.006G032200, Sobic.003G323000, Sobic.005G095700, Sobic.010G040700, Sobic.009G196100, Sobic.010G100516, Sobic.002G028201, Sobic.005G101700, Sobic.006G189801, Sobic.010G250600, Sobic.009G235000, Sobic.003G182501, Sobic.002G192101, Sobic.006G277200, Sobic.005G014300, Sobic.005G225800,
Sobic.004G349550, Sobic.002G426501, Sobic.003G096300, Sobic.006G100900, Sobic.010G177200, Sobic.003G137766, Sobic.007G053500, Sobic.006G223800, Sobic.008G134500, Sobic.001G488700, Sobic.010G021401, Sobic.010G115400, Sobic.008G065300, Sobic.004G304100, Sobic.009G234300, Sobic.004G207766, Sobic.001G366900, Sobic.003G199900, Sobic.001G281100, Sobic.004G004700, Sobic.002G421100, Sobic.005G209000, Sobic.010G068800, Sobic.001G417600, Sobic.009G222500,
Sobic.002G349000, Sobic.003G440001, Sobic.002G398100, Sobic.002G293600, Sobic.003G285101, Sobic.002G216250, Sobic.005G147600, Sobic.006G229200, Sobic.008G174000, Sobic.009G226600, Sobic.007G216001, Sobic.009G170100, Sobic.004G271500, Sobic.002G101500, Sobic.009G009300, Sobic.010G171501, Sobic.003G018700, Sobic.003G044300, Sobic.001G072500, Sobic.005G122850, Sobic.009G152350, Sobic.008G138700, Sobic.002G076400, Sobic.004G073166, Sobic.010G062200,
Sobic.002G300900, Sobic.002G357300, Sobic.010G166100, Sobic.007G069101, Sobic.005G030850, Sobic.003G429700, Sobic.007G086900, Sobic.002G045100, Sobic.002G300500, Sobic.002G246900, Sobic.001G026900, Sobic.001G321700, Sobic.001G016050, Sobic.002G272300, Sobic.003G064800, Sobic.002G382950, Sobic.004G185600, Sobic.008G045800, Sobic.007G177150, Sobic.002G255700, Sobic.004G260000, Sobic.009G082550, Sobic.002G286200, Sobic.002G378700, Sobic.004G287900,
Sobic.001G260850, Sobic.001G060800, Sobic.001G223550, Sobic.010G098600, Sobic.002G412001, Sobic.003G146600, Sobic.006G228100, Sobic.001G081800, Sobic.005G218500, Sobic.010G250200, Sobic.004G114500, Sobic.001G186925, Sobic.004G056600, Sobic.002G027700, Sobic.007G081600, Sobic.002G179800, Sobic.001G402900, Sobic.006G260101, Sobic.004G357800, Sobic.003G056400, Sobic.007G083000, Sobic.007G130701, Sobic.002G132600, Sobic.007G032000, Sobic.001G221400,
Sobic.004G146200, Sobic.001G002050, Sobic.005G182000, Sobic.002G032500, Sobic.010G105000, Sobic.005G072100, Sobic.006G274500, Sobic.008G023100, Sobic.010G000100, Sobic.008G047700, Sobic.007G036600, Sobic.002G030400, Sobic.003G268300, Sobic.003G093100, Sobic.002G318600, Sobic.006G252400, Sobic.002G039500, Sobic.005G151000, Sobic.003G254900, Sobic.007G077400, Sobic.008G080700, Sobic.009G125400, Sobic.006G232200, Sobic.008G159200, Sobic.007G207400,
Sobic.001G049800, Sobic.002G174500, Sobic.002G046500, Sobic.004G285900, Sobic.006G016500, Sobic.004G210800, Sobic.001G419900, Sobic.002G171300, Sobic.010G031600, Sobic.004G137801, Sobic.004G001100, Sobic.001G166200, Sobic.001G318200, Sobic.002G350000, Sobic.010G209900, Sobic.006G217300, Sobic.009G003300, Sobic.006G127350, Sobic.002G330000, Sobic.008G041700, Sobic.006G168000, Sobic.004G074200, Sobic.009G011500, Sobic.010G058900, Sobic.008G189600,
Sobic.009G241100, Sobic.002G223200, Sobic.002G029800, Sobic.009G032500, Sobic.009G115600, Sobic.006G142332, Sobic.009G172300, Sobic.003G006500, Sobic.006G078600, Sobic.003G275501, Sobic.003G241100, Sobic.004G020401, Sobic.001G460500, Sobic.002G042100, Sobic.003G154800, Sobic.009G168300, Sobic.007G220500, Sobic.001G227200, Sobic.004G087050, Sobic.006G280600, Sobic.002G349600, Sobic.002G184450, Sobic.003G398600, Sobic.008G038200, Sobic.007G097900,
Sobic.004G120300, Sobic.002G014900, Sobic.002G350200, Sobic.005G016550, Sobic.008G170600, Sobic.009G113600, Sobic.001G297500, Sobic.005G138600, Sobic.009G176800, Sobic.008G161700, Sobic.007G063200, Sobic.001G341600, Sobic.004G313000, Sobic.002G233000, Sobic.001G135950, Sobic.001G509700, Sobic.005G090100, Sobic.003G148400, Sobic.008G178400, Sobic.007G156000, Sobic.004G043301, Sobic.003G225200, Sobic.007G128100, Sobic.010G008600, Sobic.009G236100,
Sobic.010G273200, Sobic.006G146500, Sobic.004G168200, Sobic.003G372600, Sobic.005G156100, Sobic.006G003501, Sobic.007G217800, Sobic.001G400000, Sobic.006G247900, Sobic.002G368200, Sobic.007G142500, Sobic.005G088900, Sobic.006G230800, Sobic.001G378900, Sobic.009G162401, Sobic.010G232900, Sobic.006G133200, Sobic.005G196000, Sobic.001G267266, Sobic.002G296900, Sobic.010G129200, Sobic.001G241500, Sobic.001G302800, Sobic.004G289500, Sobic.009G211700,
Sobic.002G027800, Sobic.007G049100, Sobic.009G191700, Sobic.010G244900, Sobic.006G022400, Sobic.007G118700, Sobic.004G173400, Sobic.005G005000, Sobic.006G044301, Sobic.005G030700, Sobic.007G171100, Sobic.005G027920, Sobic.004G187900, Sobic.003G107100, Sobic.006G017332, Sobic.008G069901, Sobic.008G147300, Sobic.008G149800, Sobic.003G023732, Sobic.005G041500, Sobic.007G202360, Sobic.001G322100, Sobic.002G302000, Sobic.002G059700, Sobic.005G178550,
Sobic.001G435201, Sobic.002G013300, Sobic.007G204200, Sobic.007G042900, Sobic.002G281500, Sobic.002G324300, Sobic.008G165900, Sobic.002G176000, Sobic.005G075500, Sobic.002G154300, Sobic.008G177800, Sobic.002G140100, Sobic.010G002700, Sobic.001G284500, Sobic.008G169800, Sobic.002G430601, Sobic.004G281200, Sobic.002G363500, Sobic.010G236000, Sobic.007G217500, Sobic.007G062700, Sobic.001G248500, Sobic.003G235800, Sobic.009G033000, Sobic.004G021700,
Sobic.003G250900, Sobic.006G219100, Sobic.004G262000, Sobic.006G259501, Sobic.002G066700, Sobic.001G360000, Sobic.002G204800, Sobic.007G160050, Sobic.004G104300, Sobic.010G037000, Sobic.001G022300, Sobic.005G207100, Sobic.008G180600, Sobic.005G113300, Sobic.003G424000, Sobic.001G384900, Sobic.005G049966, Sobic.002G160600, Sobic.006G195750, Sobic.002G122800, Sobic.002G391900, Sobic.001G393401, Sobic.002G012350, Sobic.003G120600, Sobic.007G012900,
Sobic.002G017000, Sobic.002G408900, Sobic.005G132600, Sobic.004G006200, Sobic.002G427550, Sobic.005G166200, Sobic.001G208600, Sobic.003G045450, Sobic.002G222000, Sobic.004G169100, Sobic.007G073750, Sobic.001G100900, Sobic.001G142400, Sobic.005G158100, Sobic.005G032500, Sobic.005G050032, Sobic.002G331450, Sobic.009G043000, Sobic.009G011400, Sobic.005G175150, Sobic.002G279800, Sobic.002G394500, Sobic.003G134800, Sobic.007G097000, Sobic.010G058650,
Sobic.003G202100, Sobic.009G249600, Sobic.002G042400, Sobic.004G275600, Sobic.K009600, Sobic.001G148450, Sobic.010G127700, Sobic.010G042100, Sobic.004G184500, Sobic.002G126500, Sobic.007G138700, Sobic.001G415700, Sobic.002G371400, Sobic.004G207400, Sobic.008G078100, Sobic.007G085600, Sobic.003G231100, Sobic.004G194400, Sobic.004G288800, Sobic.001G323400, Sobic.010G135000, Sobic.010G022500, Sobic.K021000, Sobic.004G247900, Sobic.003G038200,
Sobic.002G382100, Sobic.001G050800, Sobic.002G368600, Sobic.001G527900, Sobic.007G173150, Sobic.008G176500, Sobic.009G004300, Sobic.003G102000, Sobic.001G407100, Sobic.004G353500, Sobic.008G077400, Sobic.004G065600, Sobic.009G172100, Sobic.001G413800, Sobic.002G049700, Sobic.010G263001, Sobic.010G043400, Sobic.004G223100, Sobic.004G161650, Sobic.002G164800, Sobic.009G253800, Sobic.009G198600, Sobic.010G003700, Sobic.001G392650, Sobic.007G166100,
Sobic.010G175400, Sobic.007G048200, Sobic.001G409850, Sobic.001G130000, Sobic.004G107200, Sobic.010G174700, Sobic.008G179600, Sobic.007G206300, Sobic.001G389700, Sobic.004G132700, Sobic.009G248000, Sobic.001G095800, Sobic.005G026900, Sobic.001G373500, Sobic.001G494900, Sobic.010G195200, Sobic.001G252151, Sobic.006G079800, Sobic.009G002400, Sobic.002G054200, Sobic.004G202200, Sobic.006G034250, Sobic.001G405000, Sobic.002G381900, Sobic.003G086900,
Sobic.K014100, Sobic.006G103700, Sobic.001G012400, Sobic.001G164700, Sobic.001G340100, Sobic.001G407000, Sobic.001G281300, Sobic.002G209900, Sobic.003G285600, Sobic.008G099900, Sobic.003G355000, Sobic.004G290200, Sobic.003G226000, Sobic.010G277600, Sobic.004G216600, Sobic.001G052800, Sobic.003G226400, Sobic.007G161200, Sobic.003G156200, Sobic.005G090000, Sobic.008G007700, Sobic.002G188700, Sobic.009G257300, Sobic.005G069000, Sobic.002G392300,
Sobic.001G179620, Sobic.010G275550, Sobic.003G417600, Sobic.010G087100, Sobic.010G198400, Sobic.009G241801, Sobic.007G181500, Sobic.001G036050, Sobic.003G167825, Sobic.004G164500, Sobic.001G526200, Sobic.003G023100, Sobic.002G256800, Sobic.010G092801, Sobic.003G005400, Sobic.010G013600, Sobic.002G307600, Sobic.002G271700, Sobic.006G074000, Sobic.008G153801, Sobic.009G185000, Sobic.005G174750, Sobic.002G206400, Sobic.005G018050, Sobic.005G053001,
Sobic.008G048600, Sobic.005G073800, Sobic.009G017600, Sobic.002G367600, Sobic.008G040600, Sobic.003G054000, Sobic.008G131900, Sobic.006G092500, Sobic.004G077900, Sobic.010G211400, Sobic.010G152200, Sobic.007G049500, Sobic.005G072400, Sobic.004G202400, Sobic.007G066566, Sobic.006G027000, Sobic.003G180600, Sobic.009G245600, Sobic.004G239901, Sobic.001G388700, Sobic.004G335800, Sobic.002G378900, Sobic.010G244200, Sobic.010G018200, Sobic.001G316300,
Sobic.001G453400, Sobic.003G002000, Sobic.001G510700, Sobic.003G152700, Sobic.010G006100, Sobic.003G138600, Sobic.001G509600, Sobic.009G250400, Sobic.007G181000, Sobic.006G090450, Sobic.003G170366, Sobic.010G206900, Sobic.003G322600, Sobic.005G028200, Sobic.006G130900, Sobic.004G355401, Sobic.002G373950, Sobic.003G224200, Sobic.008G001700, Sobic.001G201200, Sobic.005G054501, Sobic.003G104000, Sobic.005G217200, Sobic.008G002400, Sobic.003G264000,
Sobic.002G013200, Sobic.001G297966, Sobic.005G102500, Sobic.004G075900, Sobic.003G039500, Sobic.001G480900, Sobic.003G258300, Sobic.008G092000, Sobic.007G010400, Sobic.006G252200, Sobic.001G489000, Sobic.001G418100, Sobic.001G232800, Sobic.003G272200, Sobic.001G306700, Sobic.007G076300, Sobic.009G250800, Sobic.002G112000, Sobic.007G188001, Sobic.003G034250, Sobic.002G398600, Sobic.001G128600, Sobic.007G161700, Sobic.001G001300, Sobic.001G221100,
Sobic.001G467300, Sobic.002G121201, Sobic.003G058001, Sobic.008G161401, Sobic.010G027800, Sobic.010G196900, Sobic.010G186000, Sobic.003G184600, Sobic.003G248400, Sobic.009G184450, Sobic.004G347300, Sobic.004G163200, Sobic.007G032500, Sobic.010G102800, Sobic.002G142132, Sobic.002G066901, Sobic.003G330400, Sobic.009G076200, Sobic.004G286500, Sobic.009G172200, Sobic.002G171400, Sobic.001G018000, Sobic.009G024200, Sobic.001G041800, Sobic.002G256700,
Sobic.010G271200, Sobic.005G133133, Sobic.007G060100, Sobic.005G136300, Sobic.010G105701, Sobic.007G006400, Sobic.003G445750, Sobic.001G370100, Sobic.003G407001, Sobic.005G164700, Sobic.006G261500, Sobic.007G105900, Sobic.004G270100, Sobic.003G300000, Sobic.002G045900, Sobic.001G456200, Sobic.005G006900, Sobic.002G402366, Sobic.001G226100, Sobic.003G014700, Sobic.002G418900, Sobic.001G140600, Sobic.009G139500, Sobic.001G112350, Sobic.007G219300,
Sobic.010G147966, Sobic.009G141500, Sobic.003G256800, Sobic.001G284300, Sobic.002G388600, Sobic.005G098200, Sobic.001G437400, Sobic.001G523000, Sobic.004G255300, Sobic.002G036800, Sobic.003G268500, Sobic.009G204601, Sobic.004G153800, Sobic.009G127201, Sobic.006G136700, Sobic.006G122400, Sobic.002G355100, Sobic.005G012000, Sobic.009G055500, Sobic.008G175100, Sobic.010G226600, Sobic.008G103200, Sobic.002G390600, Sobic.002G299000, Sobic.004G153300,
Sobic.007G140200, Sobic.010G071700, Sobic.002G086400, Sobic.004G022500, Sobic.005G023000, Sobic.002G048001, Sobic.004G047800, Sobic.001G529000, Sobic.002G245700, Sobic.001G203450, Sobic.009G133400, Sobic.006G039900, Sobic.010G018400, Sobic.010G124700, Sobic.001G489800, Sobic.005G003800, Sobic.001G238600, Sobic.010G009400, Sobic.002G014200, Sobic.002G207500, Sobic.007G005800, Sobic.009G025400, Sobic.004G030400, Sobic.004G202700, Sobic.001G495148,
Sobic.002G145000, Sobic.001G540300, Sobic.005G204800, Sobic.001G272000, Sobic.007G177500, Sobic.005G133500, Sobic.008G049200, Sobic.003G041801, Sobic.004G163100, Sobic.001G318432, Sobic.010G033500, Sobic.008G168500, Sobic.001G530800, Sobic.005G133350, Sobic.002G291900, Sobic.002G335500, Sobic.009G106300, Sobic.009G231700, Sobic.008G185066, Sobic.004G356500, Sobic.005G048250, Sobic.008G152100, Sobic.001G316700, Sobic.009G164000, Sobic.002G000200,
Sobic.001G364700, Sobic.007G104866, Sobic.007G049200, Sobic.004G354600, Sobic.001G197400, Sobic.003G008000, Sobic.004G129300, Sobic.010G106100, Sobic.006G223700, Sobic.003G060500, Sobic.008G039900, Sobic.002G084500, Sobic.006G216700, Sobic.009G176000, Sobic.005G041200, Sobic.004G218600, Sobic.003G213500, Sobic.003G445000, Sobic.007G026800, Sobic.010G260000, Sobic.009G048700, Sobic.001G145100, Sobic.001G221700, Sobic.006G023000, Sobic.003G291600,
Sobic.002G030500, Sobic.002G054400, Sobic.006G215700, Sobic.010G231900, Sobic.002G267600, Sobic.002G333001, Sobic.004G021100, Sobic.004G133100, Sobic.001G242350, Sobic.006G274200, Sobic.004G064900, Sobic.010G253901, Sobic.002G299200, Sobic.004G172700, Sobic.003G020400, Sobic.010G262900, Sobic.001G357800, Sobic.001G215000, Sobic.004G131800, Sobic.009G086700, Sobic.009G175500, Sobic.008G003300, Sobic.007G132600, Sobic.009G253950, Sobic.002G369701,
Sobic.010G200400, Sobic.009G183400, Sobic.005G021950, Sobic.010G247600, Sobic.009G244200, Sobic.002G289200, Sobic.004G233000, Sobic.001G373100, Sobic.007G083500, Sobic.001G499800, Sobic.007G049733, Sobic.008G058400, Sobic.007G048101, Sobic.007G046000, Sobic.007G023300, Sobic.007G115500, Sobic.009G199601, Sobic.010G023000, Sobic.004G223900, Sobic.009G043700, Sobic.001G005300, Sobic.004G338800, Sobic.006G144800, Sobic.003G132100, Sobic.009G134400,
Sobic.005G108801, Sobic.004G102500, Sobic.009G160900, Sobic.007G201650, Sobic.002G241900, Sobic.007G143700, Sobic.002G253300, Sobic.001G247300, Sobic.009G148900, Sobic.001G511600, Sobic.010G199100, Sobic.003G062900, Sobic.004G302100, Sobic.008G142100, Sobic.010G210200, Sobic.007G039856, Sobic.002G392800, Sobic.007G190200, Sobic.010G237800, Sobic.007G137100, Sobic.001G137400, Sobic.001G399400, Sobic.009G163100, Sobic.002G076600, Sobic.001G016201,
Sobic.005G210600, Sobic.003G291300, Sobic.001G420400, Sobic.001G285000, Sobic.006G127400, Sobic.008G032100, Sobic.005G077600, Sobic.010G061500, Sobic.002G170900, Sobic.010G061400, Sobic.004G293800, Sobic.007G196700, Sobic.001G515000, Sobic.005G041100, Sobic.010G249700, Sobic.002G051900, Sobic.002G314100, Sobic.001G333800, Sobic.004G183501, Sobic.006G019100, Sobic.001G516600, Sobic.001G399900, Sobic.001G102100, Sobic.002G056800, Sobic.009G064300,
Sobic.003G319700, Sobic.010G037300, Sobic.007G157600, Sobic.007G176000, Sobic.005G132700, Sobic.006G226000, Sobic.006G094300, Sobic.005G054800, Sobic.010G224800, Sobic.008G025550, Sobic.005G200200, Sobic.001G481300, Sobic.002G233700, Sobic.001G231000, Sobic.001G436450, Sobic.008G015400, Sobic.003G326800, Sobic.005G045000, Sobic.004G042501, Sobic.010G180550, Sobic.005G010900, Sobic.001G340300, Sobic.008G014900, Sobic.004G329500, Sobic.009G116900,
Sobic.001G326800, Sobic.002G341800, Sobic.010G214400, Sobic.003G017500, Sobic.002G272000, Sobic.001G514500, Sobic.003G133600, Sobic.003G435600, Sobic.002G215100, Sobic.010G204100, Sobic.010G214150, Sobic.004G313300, Sobic.002G322100, Sobic.001G180700, Sobic.005G187600, Sobic.001G264901, Sobic.007G079700, Sobic.001G323101, Sobic.010G178800, Sobic.008G048966, Sobic.003G318700, Sobic.005G018700, Sobic.010G214100, Sobic.004G171350, Sobic.009G092020,
Sobic.001G090700, Sobic.004G077400, Sobic.001G444400, Sobic.007G128600, Sobic.006G013900, Sobic.009G125700, Sobic.007G145700, Sobic.002G194000, Sobic.001G070900, Sobic.007G058100, Sobic.005G052900, Sobic.009G237200, Sobic.008G127800, Sobic.002G426600, Sobic.003G308900, Sobic.001G538425, Sobic.008G005700, Sobic.002G361900, Sobic.008G024600, Sobic.005G025600, Sobic.001G262900, Sobic.002G028400, Sobic.003G338600, Sobic.001G417500, Sobic.007G224900,
Sobic.002G309200, Sobic.010G169300, Sobic.007G199000, Sobic.006G138850, Sobic.003G316400, Sobic.003G198400, Sobic.010G048000, Sobic.003G411300, Sobic.006G123900, Sobic.004G181100, Sobic.002G339000, Sobic.001G183100, Sobic.008G034800, Sobic.002G021600, Sobic.002G078000, Sobic.001G067000, Sobic.004G130900, Sobic.007G148000, Sobic.003G279000, Sobic.001G096000, Sobic.006G147700, Sobic.009G226700, Sobic.001G531500, Sobic.002G251200, Sobic.008G084401,
Sobic.010G142300, Sobic.004G286100, Sobic.002G258700, Sobic.002G091800, Sobic.007G123500, Sobic.003G091400, Sobic.002G421000, Sobic.002G022000, Sobic.002G024200, Sobic.008G165200, Sobic.006G077000, Sobic.003G038100, Sobic.002G040550, Sobic.010G235800, Sobic.004G130500, Sobic.002G199400, Sobic.002G400800, Sobic.010G021000, Sobic.001G542400, Sobic.002G100766, Sobic.001G448700, Sobic.006G152400, Sobic.003G383800, Sobic.008G189900, Sobic.010G002800,
Sobic.010G180350, Sobic.003G090900, Sobic.003G436200, Sobic.010G189600, Sobic.006G204100, Sobic.005G035300, Sobic.003G242300, Sobic.004G117900, Sobic.003G044200, Sobic.003G281600, Sobic.009G089700, Sobic.002G022100, Sobic.008G168700, Sobic.008G120600, Sobic.004G077200, Sobic.005G163700, Sobic.004G355000, Sobic.006G182401, Sobic.006G080700, Sobic.001G501000, Sobic.001G290300, Sobic.001G215400, Sobic.004G057300, Sobic.010G002000, Sobic.004G351866,
Sobic.005G057401, Sobic.003G214500, Sobic.006G268000, Sobic.010G000300, Sobic.008G130900, Sobic.007G079200, Sobic.003G351200, Sobic.001G370300, Sobic.003G184699, Sobic.006G166200, Sobic.005G149300, Sobic.007G030501, Sobic.003G442100, Sobic.002G060400, Sobic.002G418000, Sobic.001G520500, Sobic.005G069166, Sobic.010G240900, Sobic.004G016250, Sobic.004G071100, Sobic.004G185500, Sobic.009G195500, Sobic.004G161501, Sobic.009G055200, Sobic.010G077250,
Sobic.003G433600, Sobic.002G336000, Sobic.006G068400, Sobic.008G149500, Sobic.005G128100, Sobic.003G003450, Sobic.005G137700, Sobic.001G035900, Sobic.002G015700, Sobic.002G039700, Sobic.001G534900, Sobic.005G023100, Sobic.001G047100, Sobic.008G111150, Sobic.010G239166, Sobic.008G019100, Sobic.009G130400, Sobic.001G141700, Sobic.010G197000, Sobic.002G353500, Sobic.004G137500, Sobic.009G103000, Sobic.006G206700, Sobic.002G302500, Sobic.009G054200,
Sobic.005G138900, Sobic.004G092350, Sobic.001G237100, Sobic.004G328700, Sobic.007G202540, Sobic.005G182300, Sobic.010G247400, Sobic.003G039600, Sobic.001G088600, Sobic.009G007300, Sobic.010G035801, Sobic.009G232900, Sobic.008G154600, Sobic.001G249233, Sobic.001G040600, Sobic.004G168800, Sobic.003G043700, Sobic.010G034300, Sobic.005G226600, Sobic.010G273300, Sobic.001G376501, Sobic.007G041200, Sobic.010G051400, Sobic.002G270200, Sobic.006G125400,
Sobic.007G199800, Sobic.010G080600, Sobic.003G370500, Sobic.009G117700, Sobic.008G155900, Sobic.003G207700, Sobic.007G027400, Sobic.005G019100, Sobic.008G081150, Sobic.002G016900, Sobic.010G040300, Sobic.003G214900, Sobic.005G142101, Sobic.002G193600, Sobic.003G195000, Sobic.002G246800, Sobic.003G433000, Sobic.007G084100, Sobic.007G178401, Sobic.001G177000, Sobic.010G181000, Sobic.007G066508, Sobic.008G111500, Sobic.005G189400, Sobic.001G527300,
Sobic.003G374300, Sobic.003G084900, Sobic.002G038600, Sobic.003G054400, Sobic.002G061800, Sobic.008G045450, Sobic.003G245201, Sobic.001G380700, Sobic.001G337800, Sobic.007G111901, Sobic.008G120132, Sobic.003G347520, Sobic.009G126800, Sobic.003G079750, Sobic.004G102700, Sobic.008G089366, Sobic.007G121600, Sobic.003G011800, Sobic.004G111650, Sobic.009G138500, Sobic.002G231300, Sobic.004G241700, Sobic.008G145400, Sobic.007G017200, Sobic.001G250600,
Sobic.009G002900, Sobic.007G101900, Sobic.005G221250, Sobic.005G040800, Sobic.001G178200, Sobic.005G058200, Sobic.003G309050, Sobic.006G202900, Sobic.009G062900, Sobic.003G063100, Sobic.001G319700, Sobic.010G073500, Sobic.005G225200, Sobic.010G242400, Sobic.003G036800, Sobic.002G110300, Sobic.005G203800, Sobic.002G361700, Sobic.002G278600, Sobic.001G326100, Sobic.007G207600, Sobic.010G211600, Sobic.001G457800, Sobic.003G072566, Sobic.005G050100,
Sobic.001G071500, Sobic.008G135401, Sobic.001G411400, Sobic.007G052300, Sobic.010G070750, Sobic.009G010800, Sobic.004G092600, Sobic.005G125950, Sobic.005G207400, Sobic.006G021200, Sobic.007G063000, Sobic.004G023000, Sobic.001G016350, Sobic.010G196700, Sobic.004G130200, Sobic.003G384750, Sobic.001G313301, Sobic.004G207800, Sobic.005G100200, Sobic.010G201900, Sobic.003G258200, Sobic.005G187400, Sobic.008G092800, Sobic.004G214200, Sobic.002G185900,
Sobic.001G105200, Sobic.007G198500, Sobic.007G061900, Sobic.009G122800, Sobic.005G213000, Sobic.001G294500, Sobic.004G251200, Sobic.009G215901, Sobic.003G434300, Sobic.007G162700, Sobic.001G511800, Sobic.004G315100, Sobic.001G032200, Sobic.007G120401, Sobic.010G107800, Sobic.002G095200, Sobic.007G223900, Sobic.010G001700, Sobic.005G175200, Sobic.006G173100, Sobic.002G095600, Sobic.002G073100, Sobic.010G214300, Sobic.001G050300, Sobic.003G338500,
Sobic.006G107600, Sobic.002G418600, Sobic.009G072033, Sobic.001G531700, Sobic.005G196900, Sobic.005G189300, Sobic.004G245400, Sobic.002G136300, Sobic.001G140300, Sobic.008G088851, Sobic.007G015600, Sobic.010G248100, Sobic.007G152800, Sobic.002G286632, Sobic.006G045500, Sobic.001G485500, Sobic.004G095300, Sobic.005G145201, Sobic.004G150700, Sobic.003G125751, Sobic.005G030200, Sobic.009G035900, Sobic.010G034500, Sobic.005G056500, Sobic.004G318200,
Sobic.002G170740, Sobic.004G213900, Sobic.004G234600, Sobic.009G070000, Sobic.004G056100, Sobic.003G030300, Sobic.009G020900, Sobic.002G411500, Sobic.010G271000, Sobic.010G233100, Sobic.009G025100, Sobic.002G214000, Sobic.010G213200, Sobic.001G191400, Sobic.010G052200, Sobic.006G163900, Sobic.001G261521, Sobic.002G161000, Sobic.001G334100, Sobic.001G138400, Sobic.005G072500, Sobic.003G224400, Sobic.001G488000, Sobic.003G237201, Sobic.001G037700,
Sobic.K028200, Sobic.001G095900, Sobic.006G216150, Sobic.004G015550, Sobic.002G311100, Sobic.006G270400, Sobic.002G031700, Sobic.005G060300, Sobic.001G305400, Sobic.002G202050, Sobic.004G171000, Sobic.003G245101, Sobic.008G098032, Sobic.004G311100, Sobic.002G213900, Sobic.006G039300, Sobic.008G161601, Sobic.009G004950, Sobic.010G056700, Sobic.007G013601, Sobic.006G224100, Sobic.010G150200, Sobic.009G003800, Sobic.001G372900, Sobic.005G093901,
Sobic.002G121000, Sobic.003G079466, Sobic.003G213800, Sobic.010G052500, Sobic.004G240100, Sobic.009G026300, Sobic.002G077100, Sobic.009G072600, Sobic.001G063100, Sobic.010G048400, Sobic.005G008500, Sobic.007G079901, Sobic.001G244300, Sobic.002G040300, Sobic.005G128800, Sobic.001G346200, Sobic.002G196100, Sobic.005G092700, Sobic.002G121900, Sobic.010G252700, Sobic.009G175200, Sobic.007G076600, Sobic.007G150700, Sobic.003G436300, Sobic.002G105350,
Sobic.002G108900, Sobic.007G005600, Sobic.003G093800, Sobic.009G249000, Sobic.003G252600, Sobic.003G127400, Sobic.002G156900, Sobic.006G089200, Sobic.001G530700, Sobic.007G006600, Sobic.005G217400, Sobic.004G323400, Sobic.001G507800, Sobic.005G207200, Sobic.002G044900, Sobic.004G348000, Sobic.002G307000, Sobic.002G162601, Sobic.010G144500, Sobic.002G091600, Sobic.004G003401, Sobic.002G409900, Sobic.001G314350, Sobic.003G134700, Sobic.007G225900,
Sobic.006G250000, Sobic.009G066900, Sobic.010G033600, Sobic.001G498900, Sobic.001G262000, Sobic.005G170500, Sobic.008G154400, Sobic.001G107150, Sobic.005G204600, Sobic.007G223400, Sobic.005G118700, Sobic.008G056900, Sobic.002G257900, Sobic.009G030900, Sobic.009G249100, Sobic.003G090500, Sobic.005G128400, Sobic.005G100900, Sobic.007G178700, Sobic.002G176400, Sobic.008G095100, Sobic.001G435600, Sobic.004G261100, Sobic.005G170700, Sobic.001G475100,
Sobic.003G415500, Sobic.009G194100, Sobic.001G312200, Sobic.008G172900, Sobic.010G066700, Sobic.004G182000, Sobic.001G011300, Sobic.006G125700, Sobic.001G301700, Sobic.004G054900, Sobic.006G152000, Sobic.003G419200, Sobic.004G074600, Sobic.010G129000, Sobic.003G195500, Sobic.002G124766, Sobic.003G401900, Sobic.004G174800, Sobic.003G432700, Sobic.001G527700, Sobic.009G244800, Sobic.002G126800, Sobic.001G462401, Sobic.002G403200, Sobic.010G226400
